Organism: Komagataeibacter diospyri. Proteins placed by automatic annotation (unreviewed entries).

Sub-pathway: L-seryl-tRNA(Sec) from L-serine and tRNA(Sec)
Step 1 of 1: serine--tRNA ligase (EC 6.1.1.11). Genes: serS (MSKU9_2893, A0A4V0WMT1)
  tRNA(Ser) + L-serine + ATP = L-seryl-tRNA(Ser) + AMP + diphosphate + H(+) [RHEA:12292]
  tRNA(Sec) + L-serine + ATP = L-seryl-tRNA(Sec) + AMP + diphosphate + H(+) [RHEA:42580]

Pathway: selenocysteinyl-tRNA(Sec) biosynthesis (aminoacyl-trna biosynthesis) in Komagataeibacter diospyri.
